Glycolysis in Bythopirellula goksoeyrii

Class: Carbohydrate degradation. Proteins placed by automatic annotation (unreviewed entries).

Sub-pathway: D-glyceraldehyde 3-phosphate and glycerone phosphate from D-glucose
Step 2 of 4: glucose-6-phosphate isomerase (EC 5.3.1.9). Genes: pgi (Pr1d_38970, A0A5B9QRH1)
  alpha-D-glucose 6-phosphate = beta-D-fructose 6-phosphate [RHEA:11816]
Step 3 of 4: diphosphate--fructose-6-phosphate 1-phosphotransferase (EC 2.7.1.90). Genes: pfp_1 (Pr1d_39120, A0A5B9QC16), pfkA (Pr1d_39250, A0A5B9QG08)
  beta-D-fructose 6-phosphate + diphosphate = beta-D-fructose 1,6-bisphosphate + phosphate + H(+) [RHEA:13613]
Step 3 of 4: 6-phosphofructokinase (EC 2.7.1.11). Genes: pfkA1 (Pr1d_15060, A0A5B9QJF4)
  beta-D-fructose 6-phosphate + ATP = beta-D-fructose 1,6-bisphosphate + ADP + H(+) [RHEA:16109]
Step 3 of 4: 6-phosphofructokinase (EC 2.7.1.11); diphosphate--fructose-6-phosphate 1-phosphotransferase (EC 2.7.1.90). Genes: pfp_2 (Pr1d_52460, A0A5B9QFV0)
  beta-D-fructose 6-phosphate + ATP = beta-D-fructose 1,6-bisphosphate + ADP + H(+) [RHEA:16109]
  beta-D-fructose 6-phosphate + diphosphate = beta-D-fructose 1,6-bisphosphate + phosphate + H(+) [RHEA:13613]
Step 4 of 4: fructose-bisphosphate aldolase (EC 4.1.2.13). Genes: fda (Pr1d_09660, A0A5B9QHK2)
  beta-D-fructose 1,6-bisphosphate = D-glyceraldehyde 3-phosphate + dihydroxyacetone phosphate [RHEA:14729]

Sub-pathway: D-glyceraldehyde 3-phosphate from glycerone phosphate
Step 1 of 1: triose-phosphate isomerase (EC 5.3.1.1). Genes: tpiA (Pr1d_20860, A0A5B9QBB6)
  D-glyceraldehyde 3-phosphate = dihydroxyacetone phosphate [RHEA:18585]

Sub-pathway: pyruvate from D-glyceraldehyde 3-phosphate
Step 2 of 5: phosphoglycerate kinase (EC 2.7.2.3). Genes: pgk (Pr1d_13470, A0A5B9Q929)
  (2R)-3-phosphoglycerate + ATP = (2R)-3-phospho-glyceroyl phosphate + ADP [RHEA:14801]
Step 4 of 5: phosphopyruvate hydratase (EC 4.2.1.11). Genes: eno (Pr1d_02480, A0A5B9Q1R8)
  (2R)-2-phosphoglycerate = phosphoenolpyruvate + H2O [RHEA:10164]
Step 5 of 5: pyruvate kinase (EC 2.7.1.40). Genes: pyk_1 (Pr1d_01400, A0A5B9Q5D2), sat (Pr1d_19860, A0A5B9Q6Q3), pyk_2 (Pr1d_40370, A0A5B9QRE8)
  pyruvate + ATP = phosphoenolpyruvate + ADP + H(+) [RHEA:18157]
